UDP-alpha-D-glucuronate biosynthesis in Thermocrinis minervae

Class: Nucleotide-sugar biosynthesis. Proteins placed by automatic annotation (unreviewed entries).

Sub-pathway: UDP-alpha-D-glucuronate from UDP-alpha-D-glucose
Step 1 of 1: UDP-glucose 6-dehydrogenase (EC 1.1.1.22). Genes: SAMN05444391_0629 (A0A1M6RFE0)
  UDP-alpha-D-glucose + 2 NAD(+) + H2O = UDP-alpha-D-glucuronate + 2 NADH + 3 H(+) [RHEA:23596]
